MapMan bin: Cell wall organisation > hemicellulose
Species: Quercus lobata
Database: MapMan bin assignment (PLAZA 5.0)
Identifier: 21.2
Parent bin: Cell wall organisation
Child terms with annotated genes: Cell wall organisation > hemicellulose > xyloglucan (32); Cell wall organisation > hemicellulose > xylan (39); Cell wall organisation > hemicellulose > heteromannan (21); Cell wall organisation > hemicellulose > arabinogalactan (12)

Cell wall organisation > hemicellulose > xyloglucan (32):
XTH32 QL02p064340 LOC115971330 QL09p034643 LOC115965449 LOC115978799 LOC115983897 CSLC5 QL03p069226 QL03p057564 CSLC6 QL03p069734 TBL27 CSLC04 QL03p069154 LOC115964022 XT2 BGAL10 LOC115955055 LOC115980625 LOC115992171 LOC115960186 LOC115968513 LOC115973072 QL03p069181
LOC115971328 QL93p1999_0201 LOC115986979 LOC115971090 QL07p016426 LOC115968514 QL09p034601

Cell wall organisation > hemicellulose > xylan (39):
- ESK1 (trichome birefringence-like protein (DUF828))
- GATL3 (galacturonosyltransferase-like 3)
- GATL4 (galacturonosyltransferase-like 4)
- GUT1 (Exostosin family protein)
- GXM3 (glucuronoxylan 4-O-methyltransferase-like protein (DUF579))
- IRX9 (Nucleotide-diphospho-sugar transferases superfamily protein)
- IRX9-L (Nucleotide-diphospho-sugar transferases superfamily protein)
- LGT8 (glucosyl transferase family 8)
- LOC115955560 (protein trichome birefringence-like 33)
- LOC115958983 (glucuronoxylan 4-O-methyltransferase 3-like)
- LOC115969870 (probable galacturonosyltransferase-like 7)
- LOC115970977 (probable galacturonosyltransferase-like 4)
- LOC115971974 (probable beta-1,4-xylosyltransferase IRX9H)
- LOC115972948 (endo-1,4-beta-xylanase 1)
- LOC115974187 (UDP-glucuronate:xylan alpha-glucuronosyltransferase 2-like)
- LOC115974191 (UDP-glucuronate:xylan alpha-glucuronosyltransferase 2-like)
- LOC115975479 (glucuronoxylan 4-O-methyltransferase 3-like)
- LOC115976753 (probable galacturonosyltransferase-like 10)
- LOC115977870 (glucuronoxylan 4-O-methyltransferase 3-like)
- LOC115983704 (protein ESKIMO 1-like)
- LOC115993609 (probable galacturonosyltransferase-like 1)
- LOC115994379 (UDP-glucuronate:xylan alpha-glucuronosyltransferase 1-like)
- LOC115994579 (probable beta-1,4-xylosyltransferase IRX14)
- PARVUS (Nucleotide-diphospho-sugar transferases superfamily protein)
- QL01p015326
- QL02p025265
- QL02p067836
- QL03p006952
- QL03p006964
- QL03p049046
- QL05p059904
- QL06p012918
- QL06p012927
- QL06p029452
- TBL3 (trichome birefringence-like protein (DUF828))
- TBL31 (trichome birefringence-like protein (DUF828))
- TBL33 (TRICHOME BIREFRINGENCE-LIKE 33)
- TBL34 (TRICHOME BIREFRINGENCE-LIKE 34)
- TBL35 (TRICHOME BIREFRINGENCE-LIKE 35)

Cell wall organisation > hemicellulose > heteromannan (21):
ATCSLA09, CSLA02, CSLD1, CSLD4, CSLD5, LOC115955689, LOC115959540, LOC115959567, LOC115960723, LOC115963568, LOC115974364, LOC115975327, LOC115983652, LOC115984019, LOC115991684, LOC115993849, MAN7, QL02p009119, QL06p039397, QL06p039418, QL07p031871

Cell wall organisation > hemicellulose > arabinogalactan (12):
LOC115955967, LOC115959228, LOC115970654, LOC115972323, LOC115975160, LOC115976616, LOC115992203, LOC115992925, QL01p012516, QL03p058099, QL07p008228, QL08p026608
